Pathway: Cobalamin transport and metabolism - Geobacillus lituanicus
KEGG pathway gli04980
Organism: Geobacillus lituanicus (Prokaryotes > Bacteria > Bacilli > Geobacillus)
The steps and any description are KEGG's general ones. This genome's genes are matched to them by orthology.
Class: Organismal Systems > Digestive system

## Interactions and regulation (reference wiring, genes placed by orthology)
Key: -> activation, -| inhibition, => induced expression, =| repressed expression, --- binding, -+- dissociation, ..> indirect effect, -/- lost interaction, ... state change.
GLN3_04190 [MMAB] -> Cob(II)alamin (binding/association)
Cobamide coenzyme -> GLN3_04745 [MUT]/GLN3_04750 [MUT]
Cobamide coenzyme --- GLN3_04740 [MMAA]
GLN3_04740 [MMAA] --- GLN3_04745 [MUT]/GLN3_04750 [MUT]

## Genes
GLN3_04190: ATP:cob(I)alamin adenosyltransferase [K00798; EC 2.5.1.17]
GLN3_04740: ATPase/protein kinase [K07588; EC 3.6.5.-]
GLN3_04745: methylmalonyl-CoA mutase [K01847; EC 5.4.99.2]
GLN3_04750: methylmalonyl-CoA mutase [K01847; EC 5.4.99.2]
GLN3_13800: methionine synthase [K00548; EC 2.1.1.13]
